L-leucine biosynthesis in Ignatzschineria indica

Class: Amino-acid biosynthesis. Proteins placed by automatic annotation (unreviewed entries).

Sub-pathway: L-leucine from 3-methyl-2-oxobutanoate
Step 1 of 4: 2-isopropylmalate synthase (EC 2.3.3.13). Genes: leuA (DC082_00505, A0A2U2ALQ7)
  3-methyl-2-oxobutanoate + acetyl-CoA + H2O = (2S)-2-isopropylmalate + CoA + H(+) [RHEA:21524]
Step 2 of 4: 3-isopropylmalate dehydratase (EC 4.2.1.33). Genes: leuD (DC082_01735, A0A2U2AM99), leuC (DC082_01730, A0A2U2AMC0)
  (2R,3S)-3-isopropylmalate = (2S)-2-isopropylmalate [RHEA:32287]
Step 3 of 4: 3-isopropylmalate dehydrogenase (EC 1.1.1.85). Genes: leuB (DC082_02375, A0A2U2AMG9)
  (2R,3S)-3-isopropylmalate + NAD(+) = 4-methyl-2-oxopentanoate + CO2 + NADH [RHEA:32271]
